Organism: Nocardioides zeae. Proteins placed by automatic annotation (unreviewed entries).

Other members. Genes: efp (G3T38_13600, A0A6P0HL19)

Pathway: polypeptide chain elongation (protein biosynthesis) in Nocardioides zeae.
